A KEGG organism pathway
Organism: Bactrocera oleae (olive fruit fly) (Eukaryotes > Animals > Insects > Diptera)
Projected from a reference pathway through KEGG orthologs, so not all of it need apply to this organism.

Reactions
Lactosylceramide => Globotriaosylceramide. UDP-D-galactose + Lactosylceramide <=> UDP + Globotriaosylceramide (R05960, EC 2.4.1.228). Catalysed by lactosylceramide 4-alpha-galactosyltransferase: alpha4GT1 (106622044).
Globoside => Globotriaosylceramide. H2O + Globoside <=> N-Acetyl-D-galactosamine + Globotriaosylceramide (R05963, EC 3.2.1.52). Catalysed by hexosaminidase: Hexo2 (106615815), Hexo1 (106616601), 106619333, 106624042.
Forssman antigen => Globoside. H2O + Forssman antigen <=> N-Acetyl-D-galactosamine + Globoside (R05966, EC 3.2.1.49). Catalysed by alpha-N-acetylgalactosaminidase: 106627231.
Globoside => IV4-alpha-Gal-Gb4Cer. UDP-D-galactose + Globoside <=> UDP + IV4-alpha-Gal-Gb4Cer (R11376, EC 2.4.1.228). Catalysed by lactosylceramide 4-alpha-galactosyltransferase: alpha4GT1.
NORint => NOR2 antigen. UDP-D-galactose + NORint <=> UDP + NOR2 antigen (R11377, EC 2.4.1.228). Catalysed by lactosylceramide 4-alpha-galactosyltransferase: alpha4GT1.

This pathway is Glycosphingolipid biosynthesis - globo and isoglobo series - Bactrocera oleae (olive fruit fly).
KEGG pathway bod00603
Class: Metabolism > Glycan biosynthesis and metabolism
